Organism: Vibrio palustris. Proteins placed by automatic annotation (unreviewed entries).

Sub-pathway: L-cysteine from L-serine
Step 1 of 2: serine O-acetyltransferase (EC 2.3.1.30). Genes: cysE_2 (VPAL9027_01715, A0A1R4B496)
  L-serine + acetyl-CoA = O-acetyl-L-serine + CoA [RHEA:24560]
Step 2 of 2: cysteine synthase (EC 2.5.1.47). Genes: cysK (VPAL9027_00648, A0A1R4B1C7), cysM (VPAL9027_02486, A0A1R4B6F2)
  O-acetyl-L-serine + hydrogen sulfide = L-cysteine + acetate [RHEA:14829]

Pathway: L-cysteine biosynthesis (amino-acid biosynthesis) in Vibrio palustris.
